# Efferocytosis - Dreissena polymorpha (zebra mussel)
KEGG pathway dpol04148
Organism: Dreissena polymorpha (zebra mussel) (Eukaryotes > Animals > other Protostomes > Mollusks)
Genes are placed on KEGG's reference pathway by orthology. The organism may not use every step.
Class: Cellular Processes > Transport and catabolism

[Interactions and regulation (reference wiring, genes placed by orthology)]
Key: -> activation, -| inhibition, => induced expression, =| repressed expression, --- binding, -+- dissociation, ..> indirect effect, -/- lost interaction, ... state change.
127866357 [CASP3]/127875975 [CASP3]/127842540 [CASP3] -> 127861534 [XKR4_6_7]/127861543 [XKR4_6_7]/127875937 [XKR4_6_7]
127866357 [CASP3]/127875975 [CASP3]/127842540 [CASP3] -| 127876686 [DRS2]/127836161 [ATP11]
127861534 [XKR4_6_7]/127861543 [XKR4_6_7]/127875937 [XKR4_6_7] ... Phosphatidylserine
Phosphatidylserine --- 127831312 [MFGE8]
127831312 [MFGE8] --- 127863233 [ITGAV]
127876686 [DRS2]/127836161 [ATP11] --- 127868336 [TMEM30]
127876686 [DRS2]/127836161 [ATP11] ... Phosphatidylserine
127851395 [ANO5] group (127851395 [ANO5], 127876342 [ANO5], 127877418 [ANO5], 127840455 [ANO7]) ... Phosphatidylserine
127867536 [CALR] --- 127848190 [LRP1]
127848190 [LRP1] --- 127863617 [GULP1]
127863617 [GULP1] -> 127869111 [RAC1] group (127869111 [RAC1], 127867449 [RAC1], 127867477 [RAC1], 127868708 [RAC1], 127868709 [RAC1], 127834282 [RAC1], 127860631 [RAC1], 127860933 [RAC1], 127861504 [RAC1])
127869111 [RAC1] group -> 127831602 [ABCA1]/127880794 [ABCA1]
127876238 [PTK2]/127879960 [PTK2] phosphorylates 127846556 [BCAR1]
127846556 [BCAR1] --- 127837487 [CRK]
127837487 [CRK] -> 127858677 [DOCK1] (binding/association)
127858677 [DOCK1] -> 127869111 [RAC1] group
127867569 [MEGF10_11]/127872289 [MEGF10_11] --- 127863617 [GULP1]
127879465 [JAK2] phosphorylates 127835283 [ERK]
127876878 [MAP2K1] phosphorylates 127835283 [ERK]
127835283 [ERK] => 127839042 [PTGS2]; 127844475 [ATP2A] (indirect effect)
127839042 [PTGS2] -> Prostaglandin E2 (indirect effect)
Prostaglandin E2 -> 127867546 [PTGER4] group (127867546 [PTGER4], 127849981 [PTGER4], 127849984 [PTGER4], 127870303 [PTGER4], 127851893 [PTGER4], 127874060 [PTGER4])
127867546 [PTGER4] group -> 127856089 [CREB1] (indirect effect)
127844475 [ATP2A] -| 127869086 [CAMK2]/127856706 [CAMK2] (indirect effect)
127869086 [CAMK2]/127856706 [CAMK2] phosphorylates 127881666 [P38]/127832567 [P38]
127881666 [P38]/127832567 [P38] phosphorylates 127880698 [MAPKAPK2]
127880698 [MAPKAPK2] ... 127832686 [ALOX5] group (127832686 [ALOX5], 127836363 [ALOX5], 127838598 [ALOX5], 127841037 [ALOX5]) (phosphorylation)
127844768 [ELMO1] --- 127858677 [DOCK1]
127857858 [RAB5A]/127847879 [RAB5B] --- 127841543 [VPS3] group (127841543 [VPS3], 127841551 [VPS3], 127847141 [VPS8], 127877517 [VPS11], 127860145 [VPS16], 127860146 [VPS16], 127846873 [VPS18], 127840151 [VPS33A])
127832471 [DUSP2S]/127842262 [DUSP2S] -| 127835283 [ERK]
NAD+ -> 127866000 [SIRT1]
127866000 [SIRT1] -> 127837507 [PBX1]
127882050 [PQLC2] ... L-Arginine
127877517 [VPS11] group (127877517 [VPS11], 127860145 [VPS16], 127860146 [VPS16], 127846873 [VPS18], 127840151 [VPS33A], 127871826 [VPS39], 127873826 [VPS39], 127854934 [VPS41]) --- 127880559 [RAB7A]
127868107 [LIPA] group (127868107 [LIPA], 127868116 [LIPA], 127869911 [LIPA], 127859183 [LIPA]) -> 127871092 [NR1H3]/127856087 [NR1H2]; 127862188 [NR1C2]/127844417 [NR1C3]
127871092 [NR1H3]/127856087 [NR1H2] => 127831602 [ABCA1]/127880794 [ABCA1]
127843734 [LYPLA3] group (127843734 [LYPLA3], 127845307 [LYPLA3], 127845580 [LYPLA3], 127845597 [LYPLA3], 127845598 [LYPLA3], 127846400 [LYPLA3]) -> 127862188 [NR1C2]/127844417 [NR1C3]
127844417 [NR1C3] --- 127867762 [RXRA] group (127867762 [RXRA], 127867763 [RXRA], 127837678 [RXRA], 127837679 [RXRA])
127844417 [NR1C3] => 127831312 [MFGE8]

[Genes]
127866357: caspase-1-like [K02187; EC 3.4.22.56]
127875975: caspase-3-like isoform X1 [K02187; EC 3.4.22.56]
127842540: caspase-3-like [K02187; EC 3.4.22.56]
127866420: caspase-3-like isoform X1 [K04397; EC 3.4.22.60]
127866524: caspase-3-like [K04397; EC 3.4.22.60]
127866582: caspase-3-like isoform X1 [K04397; EC 3.4.22.60]
127871068: caspase-7-like [K04397; EC 3.4.22.60]
127871069: caspase-7-like isoform X1 [K04397; EC 3.4.22.60]
127833874: caspase-7-like [K04397; EC 3.4.22.60]
127834536: caspase-7-like [K04397; EC 3.4.22.60]
127868476: sphingosine kinase 2-like [K04718; EC 2.7.1.91]
127865764: 85/88 kDa calcium-independent phospholipase A2-like isoform X1 [K16343; EC 3.1.1.4]
127865806: 85/88 kDa calcium-independent phospholipase A2-like isoform X1 [K16343; EC 3.1.1.4]
127831602: LOW QUALITY PROTEIN: phospholipid-transporting ATPase ABCA1-like [K05641]
127880794: phospholipid-transporting ATPase ABCA1-like isoform X1 [K05641]
127848415: ADAM 17-like protease isoform X1 [K06059; EC 3.4.24.86]
127831834: ADAM 17-like protease [K06059; EC 3.4.24.86]
127868181: disintegrin and metalloproteinase domain-containing protein 10-like isoform X1 [K06704; EC 3.4.24.81]
127849932: disintegrin and metalloproteinase domain-containing protein 10-like [K06704; EC 3.4.24.81]
127869545: disintegrin and metalloproteinase domain-containing protein 10-like [K06704; EC 3.4.24.81]
127850896: disintegrin and metalloproteinase domain-containing protein 10-like isoform X1 [K06704; EC 3.4.24.81]
127871710: disintegrin and metalloproteinase domain-containing protein 10-like [K06704; EC 3.4.24.81]
127880222: aryl hydrocarbon receptor nuclear translocator homolog isoform X1 [K09097]
127879465: tyrosine-protein kinase JAK1-like [K04447; EC 2.7.10.2]
127835283: mitogen-activated protein kinase 1-like isoform X1 [K04371; EC 2.7.11.24]
127844417: ecdysone-induced protein 78C-like [K08530]
127867762: retinoic acid receptor RXR-alpha-B-like isoform X1 [K08524]
127867763: retinoic acid receptor RXR-alpha-B-like isoform X1 [K08524]
127837678: retinoic acid receptor RXR-like isoform X1 [K08524]
127837679: retinoic acid receptor RXR-like isoform X1 [K08524]
127831312: lactadherin-like isoform X1 [K17253]
127876878: dual specificity mitogen-activated protein kinase kinase 1-like isoform X1 [K04368; EC 2.7.12.2]
127839042: prostaglandin G/H synthase 2-like isoform X1 [K11987; EC 1.14.99.1]
127867546: prostaglandin E2 receptor EP3 subtype-like [K04261]
127849981: prostaglandin E2 receptor EP4 subtype-like [K04261]
127849984: prostaglandin E2 receptor EP4 subtype-like [K04261]
127870303: prostaglandin E2 receptor EP3 subtype-like [K04261]
127851893: prostaglandin E2 receptor EP4 subtype-like [K04261]
127874060: LOW QUALITY PROTEIN: prostaglandin E2 receptor EP2 subtype-like [K04261]
127856089: cAMP-responsive element modulator-like isoform X1 [K05870]
127844475: LOW QUALITY PROTEIN: calcium-transporting ATPase sarcoplasmic/endoplasmic reticulum type-like [K05853; EC 7.2.2.10]
127869086: calcium/calmodulin-dependent protein kinase type II delta chain-like isoform X1 [K04515; EC 2.7.11.17]
127856706: arylsulfatase B-like isoform X1 [K04515; EC 2.7.11.17]
127881666: mitogen-activated protein kinase 14-like isoform X1 [K04441; EC 2.7.11.24]
127832567: mitogen-activated protein kinase 14-like isoform X1 [K04441; EC 2.7.11.24]
127880698: MAP kinase-activated protein kinase 2-like [K04443; EC 2.7.11.1]
127832686: polyunsaturated fatty acid lipoxygenase ALOX8-like [K00461; EC 1.13.11.34]
127836363: polyunsaturated fatty acid 5-lipoxygenase-like [K00461; EC 1.13.11.34]
127838598: polyunsaturated fatty acid 5-lipoxygenase-like [K00461; EC 1.13.11.34]
127841037: polyunsaturated fatty acid 5-lipoxygenase-like isoform X1 [K00461; EC 1.13.11.34]
127832471: dual specificity protein phosphatase 7-like [K04459; EC 3.1.3.16, 3.1.3.48]
127842262: LOW QUALITY PROTEIN: dual specificity protein phosphatase 4-like [K04459; EC 3.1.3.16, 3.1.3.48]
127851395: anoctamin-4-like isoform X1 [K19480]
127876342: anoctamin-4-like [K19480]
127877418: anoctamin-4-like isoform X1 [K19480]
127840455: anoctamin-7-like [K19501]
127861534: XK-related protein 6-like isoform X1 [K26811]
127861543: XK-related protein 6-like [K26811]
127875937: uncharacterized protein LOC127875937 [K26811]
127876686: probable phospholipid-transporting ATPase IA isoform X1 [K14802; EC 7.6.2.1]
127836161: phospholipid-transporting ATPase IF-like isoform X1 [K26934; EC 7.6.2.1]
127868336: cell cycle control protein 50A-like isoform X1 [K26935]
127863233: integrin alpha-8-like isoform X1 [K06487]
127876238: focal adhesion kinase 1-like isoform X1 [K05725; EC 2.7.10.2]
127879960: focal adhesion kinase 1-like isoform X1 [K05725; EC 2.7.10.2]
127846556: breast cancer anti-estrogen resistance protein 1-like isoform X1 [K05726]
127837487: adapter molecule Crk-like isoform X1 [K04438]
127844768: engulfment and cell motility protein 2-like isoform X1 [K12366]
127858677: dedicator of cytokinesis protein 1-like isoform X1 [K13708]
127869111: ras-related C3 botulinum toxin substrate 1-like [K04392]
127867449: ras-related C3 botulinum toxin substrate 2-like [K04392]
127867477: ras-related C3 botulinum toxin substrate 2-like [K04392]
127868708: ras-related C3 botulinum toxin substrate 1 [K04392]
127868709: ras-related C3 botulinum toxin substrate 1 [K04392]
127834282: ras-related C3 botulinum toxin substrate 2-like [K04392]
127860631: cell division control protein 42 homolog isoform X1 [K04392]
127860933: ras-related C3 botulinum toxin substrate 1-like [K04392]
127861504: rho-related GTP-binding protein RhoA-A-like isoform X1 [K04392]
127867536: calreticulin-like [K08057]
127848190: prolow-density lipoprotein receptor-related protein 1-like isoform X1 [K04550]
127867569: multiple epidermal growth factor-like domains protein 10 isoform X1 [K24068]
127872289: multiple epidermal growth factor-like domains protein 6 [K24068]
127863617: PTB domain-containing adapter protein ced-6-like isoform X1 [K23285]
127857858: ras-related protein Rab-5C-like [K07887]
127847879: ras-related protein Rab-5B-like [K07888]
127841543: transforming growth factor-beta receptor-associated protein 1-like isoform X1 [K20177]
127841551: transforming growth factor-beta receptor-associated protein 1-like [K20177]
127847141: vacuolar protein sorting-associated protein 8 homolog isoform X1 [K20178]
127877517: vacuolar protein sorting-associated protein 11 homolog [K20179]
127860145: vacuolar protein sorting-associated protein 16 homolog [K20180]
127860146: vacuolar protein sorting-associated protein 16 homolog [K20180]
127846873: vacuolar protein sorting-associated protein 18 homolog [K20181]
127840151: vacuolar protein sorting-associated protein 33A-like isoform X1 [K20182]
127837203: ras-related protein Rab-14 [K07881]
127871826: vam6/Vps39-like protein [K20183]
127873826: vam6/Vps39-like protein isoform X1 [K20183]
127854934: vacuolar protein sorting-associated protein 41 homolog [K20184]
127880559: ras-related protein Rab-7a [K07897; EC 3.6.5.2]
127882050: lysosomal amino acid transporter 1 homolog [K23678]
127870765: arginase-1-like [K01476; EC 3.5.3.1]
127873480: arginase-1-like [K01476; EC 3.5.3.1]
127875459: arginase-1-like [K01476; EC 3.5.3.1]
127875461: arginase, hepatic-like [K01476; EC 3.5.3.1]
127873714: ornithine decarboxylase-like isoform X1 [K01581; EC 4.1.1.17]
127873715: ornithine decarboxylase 1-like [K01581; EC 4.1.1.17]
127858673: LOW QUALITY PROTEIN: ornithine decarboxylase 1-like [K01581; EC 4.1.1.17]
127859793: ornithine decarboxylase-like [K01581; EC 4.1.1.17]
127862257: ornithine decarboxylase-like isoform X1 [K01581; EC 4.1.1.17]
127873529: cholesterol 25-hydroxylase-like protein [K10223; EC 1.14.99.38]
127874514: cholesterol 25-hydroxylase-like protein isoform X1 [K10223; EC 1.14.99.38]
127877741: cholesterol 25-hydroxylase-like protein 1, member 2 [K10223; EC 1.14.99.38]
127871092: nuclear hormone receptor HR96-like isoform X1 [K08536]
127856087: ecdysone receptor-like [K08535]
127868182: carnitine O-palmitoyltransferase 1, liver isoform-like [K08765; EC 2.3.1.21]
127868183: carnitine O-palmitoyltransferase 1, liver isoform-like [K08765; EC 2.3.1.21]
127853366: carnitine O-palmitoyltransferase 1, liver isoform-like isoform X1 [K08765; EC 2.3.1.21]
127853840: carnitine O-palmitoyltransferase 1, liver isoform-like isoform X1 [K08765; EC 2.3.1.21]
127875035: carnitine O-palmitoyltransferase 1, liver isoform-like [K08765; EC 2.3.1.21]
127844537: cytochrome b-c1 complex subunit Rieske, mitochondrial-like [K00411; EC 7.1.1.8]
127866000: NAD-dependent protein deacetylase sirtuin-1-like isoform X1 [K11411; EC 2.3.1.286]
127837507: pre-B-cell leukemia transcription factor 1-like isoform X1 [K09355]
127868107: gastric triacylglycerol lipase-like isoform X1 [K01052; EC 3.1.1.13]
127868116: lysosomal acid lipase/cholesteryl ester hydrolase-like isoform X1 [K01052; EC 3.1.1.13]
127869911: gastric triacylglycerol lipase-like [K01052; EC 3.1.1.13]
127859183: gastric triacylglycerol lipase-like [K01052; EC 3.1.1.13]
127843734: phospholipase A2 group XV-like [K06129; EC 3.1.1.5]
127845307: phospholipase A2 group XV-like isoform X1 [K06129; EC 3.1.1.5]
127845580: phospholipase A2 group XV-like [K06129; EC 3.1.1.5]
127845597: phospholipase A2 group XV-like [K06129; EC 3.1.1.5]
127845598: phospholipase A2 group XV-like [K06129; EC 3.1.1.5]
127846400: phospholipase A2 group XV-like [K06129; EC 3.1.1.5]
127862188: ecdysone-inducible protein E75-like isoform X1 [K04504]
127882256: solute carrier family 2, facilitated glucose transporter member 1-like [K07299]
127874270: solute carrier family 2, facilitated glucose transporter member 1-like isoform X1 [K07299]
127877438: glucose transporter type 1-like [K07299]
127840764: tyrosine-protein phosphatase non-receptor type 11-like [K07293; EC 3.1.3.48]
